Amino acid metabolism > degradation > arginine > arginase
Vaccinium macrocarpon, MapMan bin assignment (PLAZA 5.0)

Identifier: 4.2.1.1
Parent bin: Amino acid metabolism > degradation > arginine

Genes assigned to this bin (1):
- vmacro13417
